Organism: Eragrostis curvula
Source: MapMan bin assignment (PLAZA 5.0)

Cytosolic (2):
EJB05_07482, EJB05_04891

MapMan bin: Nutrient uptake > nitrogen assimilation > ammonium assimilation > glutamine synthetase activities
Identifier: 25.1.4.1
Parent bin: Nutrient uptake > nitrogen assimilation > ammonium assimilation
Child terms with annotated genes: Nutrient uptake > nitrogen assimilation > ammonium assimilation > glutamine synthetase activities > cytosolic glutamine synthetase (GLN1) (2)
